7-cyano-7-deazaguanine biosynthesis in Phreatobacter stygius

Class: Purine metabolism. Proteins placed by automatic annotation (unreviewed entries).

Member: 6-carboxytetrahydropterin synthase (EC 4.1.2.50). Genes: E8M01_08450 (A0A4D7ATM8), E8M01_23800 (A0A4D7BGL6)
  7,8-dihydroneopterin 3'-triphosphate + H2O = 6-carboxy-5,6,7,8-tetrahydropterin + triphosphate + acetaldehyde + 2 H(+) [RHEA:27966]
Member: 7-carboxy-7-deazaguanine synthase (EC 4.3.99.3). Genes: queE (E8M01_25055, A0A4D7BH74)
  6-carboxy-5,6,7,8-tetrahydropterin + H(+) = 7-carboxy-7-carbaguanine + NH4(+) [RHEA:27974]
Member: 7-cyano-7-deazaguanine synthase (EC 6.3.4.20). Genes: queC (E8M01_02955, A0A4D7AZS7)
  7-carboxy-7-carbaguanine + NH4(+) + 2 ATP = 7-cyano-7-carbaguanine + 2 AMP + 2 diphosphate + 2 H(+) [RHEA:27982]
